A KEGG organism pathway
Organism: Vulcanisaeta souniana (Prokaryotes > Archaea > Thermoproteota > Vulcanisaeta)
Projected from a reference pathway through KEGG orthologs, so not all of it need apply to this organism.
Only part of this genome's gene assignments is listed here.

Reaction sequence 1 (genes listed for only part of it):
(1) Chorismate => 3-[(1-Carboxyvinyl)oxy]benzoate. Reaction R10666.
(2) 3-[(1-Carboxyvinyl)oxy]benzoate => 6-Amino-6-deoxyfutalosine. S-Adenosyl-L-methionine + 3-[(1-Carboxyvinyl)oxy]benzoate + H2O <=> 6-Amino-6-deoxyfutalosine + L-Methionine + HCO3- (R10667, EC 2.5.1.120). Catalysed by aminodeoxyfutalosine synthase: Vsou_15370.
(3) 6-Amino-6-deoxyfutalosine => Dehypoxanthine futalosine. Reaction R10668.
(4) Dehypoxanthine futalosine => Cyclic dehypoxanthine futalosine. Dehypoxanthine futalosine + S-Adenosyl-L-methionine <=> Cyclic dehypoxanthine futalosine + 5'-Deoxyadenosine + L-Methionine (R08588, EC 1.21.98.1). Catalysed by cyclic dehypoxanthinyl futalosine synthase: Vsou_15380.
(5) Cyclic dehypoxanthine futalosine => 1,4-Dihydroxy-6-naphthoate. Cyclic dehypoxanthine futalosine <=> 1,4-Dihydroxy-6-naphthoate + Glycerone (R08589, EC 4.1.99.29). Catalysed by 5,8-dihydroxy-2-naphthoate synthase: Vsou_15350.

Further reactions:
  1,4-Dihydroxy-2-naphthoate + all-trans-Polyprenyl diphosphate => Demethylmenaquinol. all-trans-Polyprenyl diphosphate + 1,4-Dihydroxy-2-naphthoate <=> Demethylmenaquinol + Diphosphate + CO2 (R10757, EC 2.5.1.74). Catalysed by 1,4-dihydroxy-2-naphthoate polyprenyltransferase: Vsou_06490.
  4-Hydroxy-3-polyprenylbenzoate => 2-Polyprenylphenol. 2-Polyprenylphenol + CO2 <=> 4-Hydroxy-3-polyprenylbenzoate (R04985, EC 4.1.1.98). Catalysed by 4-hydroxy-3-polyprenylbenzoate decarboxylase: Vsou_06500; flavin prenyltransferase: Vsou_00490.

Name of this pathway: Ubiquinone and other terpenoid-quinone biosynthesis - Vulcanisaeta souniana
KEGG pathway vso00130
Class: Metabolism > Metabolism of cofactors and vitamins

Ubiquinone (UQ), also called coenzyme Q, and plastoquinone (PQ) are electron carriers in oxidative phosphorylation and photosynthesis, respectively. The quinoid nucleus of ubiquinone is derived from the shikimate pathway; 4-hydroxybenzoate is directly formed from chorismate in bacteria, while it can be formed from either chorismate or tyrosine in yeast. The following biosynthesis of terpenoid moiety involves reactions of prenylation, decarboxylation, and three hydroxylations alternating with three methylations. The order of these reactions are somewhat different between bacteria and yeast. Phylloquinone (vitamin K1), menaquinone (vitamin K2), and tocopherol (vitamin E) are fat-soluble vitamins. Phylloquinone is a compound present in all photosynthetic plants serving as a cofactor for photosystem I-mediated electron transport. Menaquinone is an obligatory component of the electron-transfer pathway in bacteria.
